N-acetylmuramate degradation in Nakamurella aerolata

Class: Amino-sugar metabolism. Proteins placed by automatic annotation (unreviewed entries).

Member: N-acetylmuramic acid 6-phosphate etherase (EC 4.2.1.126). Genes: murQ (HKD39_00095, A0A849A6K9)
  N-acetyl-D-muramate 6-phosphate + H2O = N-acetyl-D-glucosamine 6-phosphate + (R)-lactate [RHEA:26410]
